Pathway: Pentose and glucuronate interconversions - Nocardia gipuzkoensis
KEGG pathway ngp00040
Organism: Nocardia gipuzkoensis (Prokaryotes > Bacteria > Actinomycetota > Nocardia)
Genes are placed on KEGG's reference pathway by orthology. The organism may not use every step.
Only part of this genome's gene assignments is listed here.
Class: Metabolism > Carbohydrate metabolism

## Reactions
UDP-glucose <=> UDP-glucuronate. UDP-glucose + H2O + 2 NAD+ <=> UDP-glucuronate + 2 NADH + 2 H+ (R00286, EC 1.1.1.22). Catalysed by UDPglucose 6-dehydrogenase: LTT66_10310, LTT66_12120.
D-Xylulose <=> D-Xylulose 5-phosphate. ATP + D-Xylulose <=> ADP + D-Xylulose 5-phosphate (R01639, EC 2.7.1.17). Catalysed by xylulokinase: LTT66_36190, xylB (LTT66_36210).
D-Glucose 1-phosphate => UDP-glucose. UTP + D-Glucose 1-phosphate <=> Diphosphate + UDP-glucose (R00289, EC 2.7.7.9). Catalysed by UTP--glucose-1-phosphate uridylyltransferase: LTT66_02345, LTT66_17440.
2-Dehydro-3-deoxy-D-xylonate <=> Pyruvate. 2-Dehydro-3-deoxy-D-xylonate <=> Pyruvate + Glycolaldehyde (R01782, EC 4.1.2.28). Catalysed by 2-dehydro-3-deoxy-D-pentonate aldolase: LTT66_21690.
2,5-Dioxopentanoate => 2-Oxoglutarate. 2,5-Dioxopentanoate + NADP+ + H2O <=> 2-Oxoglutarate + NADPH + H+ (R00264, EC 1.2.1.26). Catalysed by 2,5-dioxopentanoate dehydrogenase: LTT66_29035.
D-Ribulose 5-phosphate <=> D-Xylulose 5-phosphate (R01529, EC 5.1.3.1). Catalysed by ribulose-phosphate 3-epimerase: rpe (LTT66_25810).
D-Arabinose <=> D-Ribulose (R01577, EC 5.3.1.3). Catalysed by L-fucose/D-arabinose isomerase: LTT66_36185.
